# Caprolactam degradation - Roseibium algicola
KEGG pathway lagg00930
Organism: Roseibium algicola (Prokaryotes > Bacteria > Alphaproteobacteria > Roseibium)
Derived from the reference map by orthology, which does not show that the pathway is active here.
Class: Metabolism > Xenobiotics biodegradation and metabolism

## Reactions
- epsilon-Caprolactone => 6-Hydroxyhexanoic acid. epsilon-Caprolactone + H2O <=> 6-Hydroxyhexanoic acid (R03751, EC 3.1.1.17). Catalysed by gluconolactonase: B0E33_29140.
- 5-Carboxy-2-pentenoyl-CoA => (3S)-3-Hydroxyadipyl-CoA. 5-Carboxy-2-pentenoyl-CoA + H2O <=> (3S)-3-Hydroxyadipyl-CoA (R06942, EC 4.2.1.17). Catalysed by enoyl-CoA hydratase: B0E33_09695; 3-hydroxyacyl-CoA dehydrogenase / enoyl-CoA hydratase / 3-hydroxybutyryl-CoA epimerase: B0E33_05205.
- (3S)-3-Hydroxyadipyl-CoA => 3-Oxoadipyl-CoA. (3S)-3-Hydroxyadipyl-CoA + NAD+ <=> 3-Oxoadipyl-CoA + NADH + H+ (R06941, EC 1.1.1.35). Catalysed by 3-hydroxyacyl-CoA dehydrogenase / enoyl-CoA hydratase / 3-hydroxybutyryl-CoA epimerase: B0E33_05205.
